A KEGG organism pathway
Organism: Comamonas endophytica (Prokaryotes > Bacteria > Betaproteobacteria > Comamonas)
Projected from a reference pathway through KEGG orthologs, so not all of it need apply to this organism.

[Genes]
* M9799_09145: long-chain-fatty-acid--CoA ligase [K01897; EC 6.2.1.3]
* M9799_09910: AMP-binding protein [K01897; EC 6.2.1.3]
* M9799_10205: AMP-binding protein [K01897; EC 6.2.1.3]
* M9799_12060: AMP-binding protein [K01897; EC 6.2.1.3]
* M9799_02070: malonyl-CoA decarboxylase [K01578; EC 4.1.1.9]
* M9799_15815: NADP-dependent isocitrate dehydrogenase [K00031; EC 1.1.1.42]
* icd (M9799_15825): NADP-dependent isocitrate dehydrogenase [K00031; EC 1.1.1.42]
* M9799_03525: hydroxymethylglutaryl-CoA lyase [K01640; EC 4.1.3.4]
* M9799_06390: hydroxymethylglutaryl-CoA lyase [K01640; EC 4.1.3.4]
* M9799_08385: hydroxymethylglutaryl-CoA lyase [K01640; EC 4.1.3.4]
* M9799_10010: hydroxymethylglutaryl-CoA lyase [K01640; EC 4.1.3.4]
* M9799_14445: hydroxymethylglutaryl-CoA lyase [K01640; EC 4.1.3.4]
* M9799_00620: catalase [K03781; EC 1.11.1.6]
* M9799_18525: catalase [K03781; EC 1.11.1.6]
* M9799_00420: superoxide dismutase [K04564; EC 1.15.1.1]
* M9799_15810: superoxide dismutase [Fe] [K04564; EC 1.15.1.1]
* M9799_16835: superoxide dismutase [K04564; EC 1.15.1.1]
* M9799_18055: superoxide dismutase family protein

This pathway is Peroxisome - Comamonas endophytica.
KEGG pathway cenp04146
Class: Cellular Processes > Transport and catabolism
